Nitrate reduction (assimilation) in Catalinimonas alkaloidigena

Class: Nitrogen metabolism. Proteins placed by automatic annotation (unreviewed entries).

Other members. Genes: SAMN05421823_11150 (A0A1G9R6K7)
